A KEGG organism pathway
Organism: Helicobacter bizzozeronii (Prokaryotes > Bacteria > Campylobacterota > Helicobacter)
Genes are placed on KEGG's reference pathway by orthology. The organism may not use every step.

Reactions:
D-Glucose 1-phosphate => UDP-glucose. UTP + D-Glucose 1-phosphate <=> Diphosphate + UDP-glucose (R00289, EC 2.7.7.9). Catalysed by UTP--glucose-1-phosphate uridylyltransferase: HBZC1_05170.
D-Glucose 1-phosphate <=> D-Glucose 6-phosphate (R08639, EC 5.4.2.2). Catalysed by phosphomannomutase / phosphoglucomutase: HBZC1_03230.
D-Glucose => D-Glucose 6-phosphate. ATP + D-Glucose <=> ADP + D-Glucose 6-phosphate (R00299, EC 2.7.1.2). Catalysed by glucokinase: HBZC1_13390.
D-Glucose 6-phosphate <=> D-Fructose 6-phosphate (R00771, EC 5.3.1.9). Catalysed by glucose-6-phosphate isomerase: HBZC1_13400.

The pathway described above: Starch and sucrose metabolism - Helicobacter bizzozeronii
KEGG pathway hbi00500
Class: Metabolism > Carbohydrate metabolism
